Pavir.3NG151500 targets
Panicum virgatum, PlantRegMap

Method: promoter motif matches that lie in conserved elements or pass the FunTFBS conservation filter

Targets with a functional binding site (FunTFBS) (39):
Pavir.1KG184500, Pavir.1KG351700, Pavir.1NG072300, Pavir.1NG072400, Pavir.1NG126200, Pavir.1NG211500, Pavir.2KG366800, Pavir.2KG371200, Pavir.2KG462100, Pavir.2KG521700, Pavir.3KG064300, Pavir.3KG138400, Pavir.3KG237400, Pavir.3NG071700, Pavir.4NG280400, Pavir.4NG345800, Pavir.5KG290200, Pavir.5KG622300, Pavir.5NG413000, Pavir.5NG584800, Pavir.6KG309100, Pavir.6KG370100, Pavir.6NG087600, Pavir.6NG193200, Pavir.7NG244400,
Pavir.8NG067000, Pavir.9KG126300, Pavir.9KG273500, Pavir.9KG286900, Pavir.9KG326000, Pavir.9NG360000, Pavir.9NG381800, Pavir.9NG814100, Pavir.J244800, Pavir.J362300, Pavir.J486300, Pavir.J579100, Pavir.J763200, Pavir.J763300

Targets with a motif in a conserved element (77):
Pavir.1KG192100, Pavir.1KG285100, Pavir.1KG416200, Pavir.1KG421000, Pavir.1KG436100, Pavir.1KG446000, Pavir.1KG506300, Pavir.1NG015000, Pavir.1NG339300, Pavir.1NG376300, Pavir.1NG483400, Pavir.2KG005300, Pavir.2KG015200, Pavir.2KG358400, Pavir.2NG006500, Pavir.2NG147200, Pavir.2NG205700, Pavir.2NG377400, Pavir.2NG442600, Pavir.2NG523100, Pavir.2NG558800, Pavir.3KG026800, Pavir.3KG034400, Pavir.3KG051600, Pavir.3KG131000,
Pavir.3KG310900, Pavir.3KG363400, Pavir.3KG487100, Pavir.3KG487200, Pavir.3KG539100, Pavir.3NG200200, Pavir.3NG227000, Pavir.3NG278600, Pavir.4KG010100, Pavir.4KG160900, Pavir.4KG309800, Pavir.4NG089500, Pavir.4NG328600, Pavir.4NG328700, Pavir.5KG254900, Pavir.5KG339700, Pavir.5KG415300, Pavir.5KG464100, Pavir.5KG509100, Pavir.5NG395900, Pavir.5NG541600, Pavir.6KG028800, Pavir.6KG063000, Pavir.6NG072200, Pavir.6NG179000,
Pavir.6NG259900, Pavir.6NG283400, Pavir.7KG346800, Pavir.7NG064700, Pavir.7NG086100, Pavir.7NG177000, Pavir.7NG317500, Pavir.8KG332600, Pavir.8KG372100, Pavir.8KG373100, Pavir.8NG052600, Pavir.8NG324800, Pavir.9KG395400, Pavir.9KG404100, Pavir.9NG051300, Pavir.9NG065300, Pavir.9NG394400, Pavir.9NG472300, Pavir.9NG477200, Pavir.9NG514200, Pavir.9NG640300, Pavir.J007900, Pavir.J009200, Pavir.J071500, Pavir.J465400,
Pavir.J483500, Pavir.J586100
